Organism: Salinimicrobium sediminis. Proteins placed by automatic annotation (unreviewed entries).

Sub-pathway: CoA from (R)-pantothenate
Step 1 of 5: pantothenate kinase (EC 2.7.1.33). Genes: coaX (SAMN06296241_1512, A0A285X3M6)
  (R)-pantothenate + ATP = (R)-4'-phosphopantothenate + ADP + H(+) [RHEA:16373]
Step 3 of 5: phosphopantothenoylcysteine decarboxylase (EC 4.1.1.36); phosphopantothenate--cysteine ligase (CTP) (EC 6.3.2.5). Genes: coaBC (SAMN06296241_2145, A0A285X5J6)
  N-[(R)-4-phosphopantothenoyl]-L-cysteine + H(+) = (R)-4'-phosphopantetheine + CO2 [RHEA:16793]
  (R)-4'-phosphopantothenate + L-cysteine + CTP = N-[(R)-4-phosphopantothenoyl]-L-cysteine + CMP + diphosphate + H(+) [RHEA:19397]
Step 4 of 5: pantetheine-phosphate adenylyltransferase (EC 2.7.7.3). Genes: coaD (SAMN06296241_2465, A0A285X6F1)
  (R)-4'-phosphopantetheine + ATP + H(+) = 3'-dephospho-CoA + diphosphate [RHEA:19801]
Step 5 of 5: dephospho-CoA kinase (EC 2.7.1.24). Genes: coaE (SAMN06296241_2139, A0A285X6F0)
  3'-dephospho-CoA + ATP = ADP + CoA + H(+) [RHEA:18245]

Pathway: coenzyme A biosynthesis (cofactor biosynthesis) in Salinimicrobium sediminis.
